Organism: Leptospira biflexa strain Patoc 1 Ames, genome GCF_000017605.1 (Spirochaetota); 9 of 12 orthologous groups of one pathway present.

- AtpA, FoF1-type ATP synthase, alpha subunit (COG0056; EC 7.1.2.2): LBF_RS03960 (WP_012387818.1, 504 aa)
  ATP + H2O + 4 H(+)(in) = ADP + phosphate + 5 H(+)(out)
- AtpD, FoF1-type ATP synthase, beta subunit (COG0055; EC 7.1.2.2): LBF_RS03970 (WP_012387820.1, 468 aa)
  ATP + H2O + 4 H(+)(in) = ADP + phosphate + 5 H(+)(out)
- AtpG, FoF1-type ATP synthase, gamma subunit (COG0224; EC 7.1.2.2): LBF_RS03965 (WP_012387819.1, 289 aa)
  ATP + H2O + 4 H(+)(in) = ADP + phosphate + 5 H(+)(out)
- AtpH, FoF1-type ATP synthase, delta subunit (COG0712; EC 7.1.2.2): LBF_RS03955 (WP_012387817.1, 187 aa)
  ATP + H2O + 4 H(+)(in) = ADP + phosphate + 5 H(+)(out)
- AtpC, FoF1-type ATP synthase, epsilon subunit (COG0355; EC 7.1.2.2): LBF_RS03975 (WP_012387821.1, 126 aa)
  ATP + H2O + 4 H(+)(in) = ADP + phosphate + 5 H(+)(out)
- AtpB, FoF1-type ATP synthase, membrane subunit a (COG0356; EC 7.1.2.2): LBF_RS03940 (WP_012476156.1, 352 aa)
  ATP + H2O + 4 H(+)(in) = ADP + phosphate + 5 H(+)(out)
- AtpF, FoF1-type ATP synthase, membrane subunit b or b' (COG0711; EC 7.1.2.2): LBF_RS03950 (WP_012387816.1, 174 aa)
  ATP + H2O + 4 H(+)(in) = ADP + phosphate + 5 H(+)(out)
- AtpE, FoF1-type ATP synthase, membrane subunit c/Archaeal/vacuolar-type H+-ATPase, subunit K (COG0636; EC 7.1.2.2): LBF_RS03945 (WP_002975055.1, 94 aa)
  ATP + H2O + 4 H(+)(in) = ADP + phosphate + 5 H(+)(out)
- AtpZ, FoF1-type ATP synthase AtpZ/Atp1/AtpQ subunit, putative Ca2+/Mg2+ transporter (COG5336; EC 7.1.2.2): LBF_RS03905 (WP_012387808.1, 75 aa)
  ATP + H2O + 4 H(+)(in) = ADP + phosphate + 5 H(+)(out)
Not found in this genome: AtpI (COG3312), Atp1 (COG5756), AtpR (COG5757)

Pathway or system: FoF1-type ATP synthase.
